Pathway: Citrate cycle (TCA cycle) - Paenibacillus pabuli
KEGG pathway ppab00020
Organism: Paenibacillus pabuli (Prokaryotes > Bacteria > Bacilli > Paenibacillus)
Genes are placed on KEGG's reference pathway by orthology. The organism may not use every step.
Class: Metabolism > Carbohydrate metabolism

The citrate cycle (TCA cycle, Krebs cycle) is an important aerobic pathway for the final steps of the oxidation of carbohydrates and fatty acids. The cycle starts with acetyl-CoA, the activated form of acetate, derived from glycolysis and pyruvate oxidation for carbohydrates and from beta oxidation of fatty acids. The two-carbon acetyl group in acetyl-CoA is transferred to the four-carbon compound of oxaloacetate to form the six-carbon compound of citrate. In a series of reactions two carbons in citrate are oxidized to CO2 and the reaction pathway supplies NADH for use in the oxidative phosphorylation and other metabolic processes. The pathway also supplies important precursor metabolites including 2-oxoglutarate. At the end of the cycle the remaining four-carbon part is transformed back to oxaloacetate. According to the genome sequence data, many organisms seem to lack genes for the full cycle, but contain genes for specific segments.

Citrate cycle (TCA cycle, Krebs cycle) (module M00009, complete in this genome):
1. Acetyl-CoA + Oxaloacetate <=> Citrate. Citrate + CoA <=> Acetyl-CoA + H2O + Oxaloacetate (R00351, EC 2.3.3.1, 2.3.3.5). Catalysed by citrate synthase: citZ (KET34_10505).
2. Citrate <=> Isocitrate. Citrate <=> cis-Aconitate + H2O (R01325, EC 4.2.1.3). Catalysed by aconitate hydratase: acnA (KET34_03620). Then: Isocitrate <=> cis-Aconitate + H2O (R01900, EC 4.2.1.3). Catalysed by aconitate hydratase: acnA. Alternatively: Citrate <=> Isocitrate (R01324, EC 4.2.1.3). Catalysed by aconitate hydratase: acnA.
3. Isocitrate => 2-Oxoglutarate. Isocitrate + NADP+ <=> Oxalosuccinate + NADPH + H+ (R01899, EC 1.1.1.42). Catalysed by isocitrate dehydrogenase: icd (KET34_10510). Then: Oxalosuccinate <=> 2-Oxoglutarate + CO2 (R00268, EC 1.1.1.42). Catalysed by isocitrate dehydrogenase: icd. Alternatively: Isocitrate + NADP+ <=> 2-Oxoglutarate + CO2 + NADPH + H+ (R00267, EC 1.1.1.42). Catalysed by isocitrate dehydrogenase: icd.
4. 2-Oxoglutarate + Enzyme N6-(lipoyl)lysine => [Dihydrolipoyllysine-residue succinyltransferase] S-succinyldihydrolipoyllysine. 2-Oxoglutarate + Thiamin diphosphate <=> 3-Carboxy-1-hydroxypropyl-ThPP + CO2 (R00621, EC 1.2.4.2). Catalysed by 2-oxoglutarate dehydrogenase E1 component: KET34_09330. Then: 3-Carboxy-1-hydroxypropyl-ThPP + Enzyme N6-(lipoyl)lysine <=> [Dihydrolipoyllysine-residue succinyltransferase] S-succinyldihydrolipoyllysine + Thiamin diphosphate (R03316, EC 1.2.4.2). Catalysed by 2-oxoglutarate dehydrogenase E1 component: KET34_09330. Alternatively: 2-Oxoglutarate + Enzyme N6-(lipoyl)lysine <=> [Dihydrolipoyllysine-residue succinyltransferase] S-succinyldihydrolipoyllysine + CO2 (R01700, EC 1.2.4.2). Catalysed by 2-oxoglutarate dehydrogenase E1 component: KET34_09330.
5. [Dihydrolipoyllysine-residue succinyltransferase] S-succinyldihydrolipoyllysine <=> Succinyl-CoA + Enzyme N6-(dihydrolipoyl)lysine. Succinyl-CoA + Enzyme N6-(dihydrolipoyl)lysine <=> CoA + [Dihydrolipoyllysine-residue succinyltransferase] S-succinyldihydrolipoyllysine (R02570, EC 2.3.1.61). Catalysed by 2-oxoglutarate dehydrogenase E2 component (dihydrolipoamide succinyltransferase): odhB (KET34_09335).
6. Enzyme N6-(dihydrolipoyl)lysine <=> Enzyme N6-(lipoyl)lysine. Enzyme N6-(dihydrolipoyl)lysine + NAD+ <=> Enzyme N6-(lipoyl)lysine + NADH + H+ (R07618, EC 1.8.1.4). Catalysed by dihydrolipoyl dehydrogenase: lpdA (KET34_22770), lpdA (KET34_04310), lpdA (KET34_20905).
7. Succinyl-CoA <=> Succinate. ATP + Succinate + CoA <=> ADP + Orthophosphate + Succinyl-CoA (R00405, EC 6.2.1.5). Catalysed by succinyl-CoA synthetase alpha subunit: sucD (KET34_12560); succinyl-CoA synthetase beta subunit: sucC (KET34_12555).
8. Succinate <=> Fumarate. Quinone + Succinate <=> Hydroquinone + Fumarate (R02164, EC 1.3.5.1). Catalysed by succinate dehydrogenase flavoprotein subunit: sdhA (KET34_28500); succinate dehydrogenase iron-sulfur subunit: sdhB (KET34_28495); succinate dehydrogenase cytochrome b subunit: KET34_28505.
9. Fumarate <=> (S)-Malate. (S)-Malate <=> Fumarate + H2O (R01082, EC 4.2.1.2). Catalysed by fumarate hydratase, class II: fumC (KET34_16890).
10. (S)-Malate => Oxaloacetate. (S)-Malate + NAD+ <=> Oxaloacetate + NADH + H+ (R00342, EC 1.1.1.37). Catalysed by malate dehydrogenase: mdh (KET34_10515). Alternatively: (S)-Malate + Quinone <=> Oxaloacetate + Hydroquinone (R00361, EC 1.1.5.4). Catalysed by malate dehydrogenase (quinone): KET34_33750.

Pyruvate oxidation, pyruvate => acetyl-CoA (module M00307, complete in this genome):
1. Pyruvate + Thiamin diphosphate => 2-(alpha-Hydroxyethyl)thiamine diphosphate. Pyruvate + Thiamin diphosphate <=> 2-(alpha-Hydroxyethyl)thiamine diphosphate + CO2 (R00014, EC 1.2.4.1). Catalysed by pyruvate dehydrogenase E1 component subunit alpha: pdhA (KET34_20920); pyruvate dehydrogenase E1 component subunit beta: KET34_20915.
2. 2-(alpha-Hydroxyethyl)thiamine diphosphate + Enzyme N6-(lipoyl)lysine <=> [Dihydrolipoyllysine-residue acetyltransferase] S-acetyldihydrolipoyllysine + Thiamin diphosphate (R03270, EC 1.2.4.1). Catalysed by pyruvate dehydrogenase E1 component subunit alpha: pdhA; pyruvate dehydrogenase E1 component subunit beta: KET34_20915.
3. [Dihydrolipoyllysine-residue acetyltransferase] S-acetyldihydrolipoyllysine <=> Acetyl-CoA + Enzyme N6-(dihydrolipoyl)lysine. Acetyl-CoA + Enzyme N6-(dihydrolipoyl)lysine <=> CoA + [Dihydrolipoyllysine-residue acetyltransferase] S-acetyldihydrolipoyllysine (R02569, EC 2.3.1.12). Catalysed by pyruvate dehydrogenase E2 component (dihydrolipoyllysine-residue acetyltransferase): KET34_20910.
- Alternative to steps 1-3: Pyruvate => Acetyl-CoA. Pyruvate + CoA + NAD+ <=> Acetyl-CoA + CO2 + NADH + H+ (R00209, EC 1.2.1.104). Catalysed by pyruvate dehydrogenase E1 component subunit alpha: pdhA; pyruvate dehydrogenase E1 component subunit beta: KET34_20915; dihydrolipoyl dehydrogenase: lpdA; pyruvate dehydrogenase E2 component (dihydrolipoyllysine-residue acetyltransferase): KET34_20910.
4. Enzyme N6-(dihydrolipoyl)lysine <=> Enzyme N6-(lipoyl)lysine. Reaction R07618 (lpdA), as in step 6 of module M00009.

Compounds on the reference map, across all species:
Pyruvate; Acetyl-CoA; 2-Oxoglutarate; Oxaloacetate; Succinate; Thiamin diphosphate; Phosphoenolpyruvate; Succinyl-CoA; Fumarate; (S)-Malate; Citrate; Isocitrate; cis-Aconitate; 2-(alpha-Hydroxyethyl)thiamine diphosphate; Oxalosuccinate; 3-Carboxy-1-hydroxypropyl-ThPP; Enzyme N6-(lipoyl)lysine; Enzyme N6-(dihydrolipoyl)lysine; [Dihydrolipoyllysine-residue succinyltransferase] S-succinyldihydrolipoyllysine; [Dihydrolipoyllysine-residue acetyltransferase] S-acetyldihydrolipoyllysine

Modules complete in this genome:
- Citrate cycle, first carbon oxidation, oxaloacetate => 2-oxoglutarate (M00010)
- Citrate cycle, second carbon oxidation, 2-oxoglutarate => oxaloacetate (M00011)
- Citrate cycle (TCA cycle, Krebs cycle) (M00009)
- Pyruvate oxidation, pyruvate => acetyl-CoA (M00307)

Related pathways:
- Glycolysis / Gluconeogenesis; Ascorbate and aldarate metabolism; Fatty acid biosynthesis; Fatty acid degradation; Oxidative phosphorylation; Arginine biosynthesis; Alanine, aspartate and glutamate metabolism; Valine, leucine and isoleucine degradation; Tyrosine metabolism; D-Amino acid metabolism; Glyoxylate and dicarboxylate metabolism
